One subsystem of EMBL GEMs Deinococcus reticulitermitis CGMCC 1 10218, a genome-scale metabolic model of Deinococcus reticulitermitis CGMCC 1 10218: 5 reactions and 4 genes.
The model file names no subsystems; reactions are grouped by the subsystem or pathway that their identifiers have in BiGG, VMH, KEGG or MetaCyc, so a group may be only a fragment of its pathway.

1. 3-hydroxyacyl-CoA dehydratase (3-hydroxyisobutyryl-CoA) (mitochondria), EC 4.2.1.17
   H2O + 2-Methylprop-2-enoyl-CoA -> (S)-3-Hydroxyisobutyryl-CoA  (cytosol)

2. 2 Methylprop 2 enoyl CoA  2 Methylbut 2 enoyl CoA, EC 4.2.1.17
   H2O + Trans-2-Methylbut-2-enoyl-CoA <-> (S)-3-Hydroxy-2-methylbutyryl-CoA  (cytosol)
   Genes: WP_092264928.1

3. 3 hydroxyacyl CoA dehydrogenase  2 Methylacetoacetyl CoA, EC 1.1.1.35
   NAD+ + (S)-3-Hydroxy-2-methylbutyryl-CoA <-> H+ + NADH + 2-Methyl-3-acetoacetyl-CoA  (cytosol)
   Genes: WP_092263383.1

4. 2-Methylacetyl-CoA thiolase, EC 2.3.1.9
   CoA + 2-Methyl-3-acetoacetyl-CoA -> Acetyl-CoA + Propanoyl-CoA  (cytosol)
   Genes: WP_092263378.1 or WP_092265015.1

5. 2-oxoisovalerate dehydrogenase (acylating; 3-methyl-2-oxopentanoate), EC 1.2.1.25
   (S)-3-Methyl-2-oxopentanoate + CoA + NAD+ -> CO2 + NADH + 2-Methylbutanoyl-CoA  (cytosol)

Genes: WP_092264928.1, WP_092263383.1, WP_092263378.1, WP_092265015.1

Subsystem: Valine, leucine and isoleucine degradation